Organism: Panagrellus redivivus. Proteins placed by automatic annotation (unreviewed entries).

Sub-pathway: UMP from uridine
Step 1 of 1: uridine/cytidine kinase (EC 2.7.1.48). Genes: A0A7E4ZRA0
  uridine + ATP = UMP + ADP + H(+) [RHEA:16825]
  cytidine + ATP = CMP + ADP + H(+) [RHEA:24674]
Step 1 of 1: uridine/cytidine kinase (EC 2.7.1.48). Genes: A0A7E4W6D1
  cytidine + ATP = CMP + ADP + H(+) [RHEA:24674]
  uridine + ATP = UMP + ADP + H(+) [RHEA:16825]

Pathway: UMP biosynthesis via salvage pathway (pyrimidine metabolism) in Panagrellus redivivus.
